Acetoin degradation in Kocuria sediminis

Class: Ketone degradation. Proteins placed by automatic annotation (unreviewed entries).

Other members. Genes: GMA12_03480 (A0A6N8GLT2)
